Organism: Agathobacter rectalis ATCC 33656, genome GCF_000020605.1 (Clostridia); 9 of 11 orthologous groups of one pathway present.

- ThiC, 4-amino-2-methyl-5-hydroxymethylpyrimidine (HMP) synthase ThiC (COG0422; EC 4.1.99.17): EUBREC_RS11395 (WP_012743351.1, 436 aa)
  5-amino-1-(5-phospho-beta-D-ribosyl)imidazole + S-adenosyl-L-methionine = 4-amino-2-methyl-5-(phosphooxymethyl)pyrimidine + CO + 5'-deoxyadenosine + formate + L-methionine + 3 H(+)
- ThiD, Hydroxymethylpyrimidine/phosphomethylpyrimidine kinase (COG0351; EC 2.7.1.49;EC 2.7.4.7): EUBREC_RS11400 (WP_012743352.1, 263 aa)
  4-amino-5-hydroxymethyl-2-methylpyrimidine + ATP = 4-amino-2-methyl-5-(phosphooxymethyl)pyrimidine + ADP + H(+); 4-amino-2-methyl-5-(phosphooxymethyl)pyrimidine + ATP = 4-amino-2-methyl-5-(diphosphooxymethyl)pyrimidine + ADP
- ThiS, Sulfur carrier protein ThiS (COG2104): EUBREC_RS01020 (WP_012741150.1, 65 aa), EUBREC_RS03995 (WP_012741770.1, 68 aa)
- ThiE, Thiamine monophosphate synthase (COG0352; EC 2.5.1.3): EUBREC_RS01005 (WP_012741147.1, 242 aa), EUBREC_RS11405 (WP_012743353.1, 216 aa)
  (1) 2-[(2R,5Z)-2-carboxy-4-methylthiazol-5(2H)-ylidene]ethyl phosphate + 4-amino-2-methyl-5-(diphosphooxymethyl)pyrimidine + 2 H(+) = thiamine phosphate + CO2 + diphosphate. (2) 2-(2-carboxy-4-methylthiazol-5-yl)ethyl phosphate + 4-amino-2-methyl-5-(diphosphooxymethyl)pyrimidine + 2 H(+) = thiamine phosphate + CO2 + diphosphate. (3) 4-methyl-5-(2-phosphooxyethyl)-thiazole + 4-amino-2-methyl-5-(diphosphooxymethyl)pyrimidine + H(+) = thiamine phosphate + diphosphate
- ThiI, Adenylyl- and sulfurtransferase ThiI (COG0301; EC 2.8.1.4): EUBREC_RS08570 (WP_012742741.1, 394 aa)
  [ThiI sulfur-carrier protein]-S-sulfanyl-L-cysteine + a uridine in tRNA + 2 reduced [2Fe-2S]-[ferredoxin] + ATP + H(+) = [ThiI sulfur-carrier protein]-L-cysteine + a 4-thiouridine in tRNA + 2 oxidized [2Fe-2S]-[ferredoxin] + AMP + diphosphate
- ThiG, Thiazole synthase ThiGH, ThiG subunit (COG2022; EC 2.8.1.10): EUBREC_RS01015 (WP_012741149.1, 262 aa)
  [ThiS sulfur-carrier protein]-C-terminal-Gly-aminoethanethioate + 2-iminoacetate + 1-deoxy-D-xylulose 5-phosphate = [ThiS sulfur-carrier protein]-C-terminal Gly-Gly + 2-[(2R,5Z)-2-carboxy-4-methylthiazol-5(2H)-ylidene]ethyl phosphate + 2 H2O + H(+)
- ThiH, 2-iminoacetate synthase ThiH (COG1060; EC 4.1.99.19): EUBREC_RS01010 (WP_012741148.1, 421 aa), EUBREC_RS01055 (WP_012741160.1, 475 aa)
  L-tyrosine + S-adenosyl-L-methionine + NADPH = 2-iminoacetate + 4-methylphenol + 5'-deoxyadenosine + L-methionine + NADP(+)
- ThiM, Hydroxyethylthiazole kinase (COG2145; EC 2.7.1.50): EUBREC_RS11410 (WP_041254169.1, 283 aa)
  5-(2-hydroxyethyl)-4-methylthiazole + ATP = 4-methyl-5-(2-phosphooxyethyl)-thiazole + ADP + H(+)
- ThiN, Thiamine pyrophosphokinase (COG1564; EC 2.7.6.2): EUBREC_RS10535 (WP_012743164.1, 214 aa)
  thiamine + ATP = thiamine diphosphate + AMP + H(+)
Not found in this genome: ThiL (COG0611), ThiR (COG1992)

Pathway or system: Thiamine biosynthesis.
